Organism: Moorena producens 3L. Proteins placed by automatic annotation (unreviewed entries).

Member: magnesium chelatase (EC 6.6.1.1). Genes: LYNGBM3L_26940 (F4XT00), LYNGBM3L_60960 (F4Y0A4)
  protoporphyrin IX + Mg(2+) + ATP + H2O = Mg-protoporphyrin IX + ADP + phosphate + 3 H(+) [RHEA:13961]
Other members. Genes: LYNGBM3L_52920 (F4XYU6)

Pathway: chlorophyll biosynthesis (porphyrin-containing compound metabolism) in Moorena producens 3L.
